Organism: Ectopseudomonas chengduensis. Proteins placed by automatic annotation (unreviewed entries).

Member: 2-oxoglutarate dioxygenase (ethylene-forming) (EC 1.13.12.19); 2-oxoglutarate/L-arginine monooxygenase/decarboxylase (succinate-forming) (EC 1.14.20.7). Genes: SAMN05216576_11249 (A0A1G6SQD6)
  2-oxoglutarate + O2 + 2 H(+) = ethene + 3 CO2 + H2O [RHEA:31523]
  L-arginine + 2-oxoglutarate + O2 = guanidine + L-glutamate 5-semialdehyde + succinate + CO2 [RHEA:31535]
Other members. Genes: SAMN05216576_106149 (A0A1G6P952), SAMN05216576_10913 (A0A1G6R2V8)

Pathway: ethylene biosynthesis via 2-oxoglutarate (alkene biosynthesis) in Ectopseudomonas chengduensis.
